DNA replication in Glossina morsitans morsitans

Class: Genetic information processing. Proteins placed by automatic annotation (unreviewed entries).

Member: ribonucleoside-diphosphate reductase (EC 1.17.4.1). Genes: GMOY003348 (A0A1B0FHT3), GMOY004842 (A0A1B0FLV4)
  a 2'-deoxyribonucleoside 5'-diphosphate + [thioredoxin]-disulfide + H2O = a ribonucleoside 5'-diphosphate + [thioredoxin]-dithiol [RHEA:23252]
